Transferases: transferring phosphorus-containing groups (EC 2.7) in the metabolic network rhea_BACAN of Bacillus anthracis

- glutamate 5-kinase: ADP + L-glutamyl 5-phosphate <=> ATP + L-glutamate [generic compartment 1]. Genes: BAS2782. EC 2.7.2.11
- hydroxyethylthiazole kinase: ADP + H(+) + 4-methyl-5-(2-phosphooxyethyl)-thiazole <=> ATP + 5-(2-hydroxyethyl)-4-methylthiazole [generic compartment 1]. Genes: BAS0362. EC 2.7.1.50
- homoserine kinase: ADP + O-phospho-L-homoserine + H(+) <=> ATP + L-homoserine [generic compartment 1]. Genes: BAS1827. EC 2.7.1.39
- NAD(+) kinase: ADP + NADP(+) + H(+) <=> NAD(+) + ATP [generic compartment 1]. Genes: BAS1120 or BAS4540. EC 2.7.1.23
- pantothenate kinase: ADP + H(+) + (R)-4'-phosphopantothenate <=> ATP + (R)-pantothenate [generic compartment 1]. Genes: BAS2702 or BAS0065. EC 2.7.1.33
- thymidine kinase: ADP + H(+) + dTMP <=> ATP + thymidine [generic compartment 1]. Genes: BAS5179. EC 2.7.1.21
- diadenylate cyclase: 3',3'-c-di-AMP + 2 diphosphate <=> 2 ATP [generic compartment 1]. Genes: BAS0083. EC 2.7.7.85
- anhydro-N-acetylmuramic acid kinase: N-acetyl-beta-D-muramate 6-phosphate + ADP + H(+) <=> ATP + 1,6-anhydro-N-acetyl-beta-muramate + H2O [generic compartment 1]. Genes: BAS2293. EC 2.7.1.170
- 4-(cytidine 5'-diphospho)-2-C-methyl-D-erythritol kinase: ADP + 4-CDP-2-C-methyl-D-erythritol 2-phosphate + H(+) <=> ATP + 4-CDP-2-C-methyl-D-erythritol [generic compartment 1]. Genes: BAS0044. EC 2.7.1.148
- 2-C-methyl-D-erythritol 4-phosphate cytidylyltransferase: CTP + H(+) + 2-C-methyl-D-erythritol 4-phosphate <=> diphosphate + 4-CDP-2-C-methyl-D-erythritol [generic compartment 1]. Genes: BAS0085. EC 2.7.7.60
- tRNA nucleotidyltransferase: tRNA(n) + a ribonucleoside 5'-diphosphate <=> tRNA(n+1) + phosphate [generic compartment 1]. Genes: BAS4377. EC 2.7.7.56
- holo-[acyl-carrier-protein] synthase: holo-[ACP] + adenosine 3',5'-bisphosphate <=> apo-[ACP] + CoA [generic compartment 1]. Genes: BAS0236. EC 2.7.8.7
- CCA tRNA nucleotidyltransferase: a tRNA precursor + 2 CTP + ATP <=> a tRNA with a 3' CCA end + 3 diphosphate [generic compartment 1]. Genes: BAS1446. EC 2.7.7.72
- non-specific serine/threonine protein kinase: O-phospho-L-seryl-[protein] + ADP <=> L-seryl-[protein] + ATP [generic compartment 1]. Genes: BAS3713 or BAS0927 or BAS3984. EC 2.7.11.1
- nucleoside-diphosphate kinase: ADP + a ribonucleoside 5'-triphosphate <=> ATP + a ribonucleoside 5'-diphosphate [generic compartment 1]. Genes: BAS1425. EC 2.7.4.6
- ATP-polyphosphate phosphotransferase: [phosphate](n+1) + ADP <=> [phosphate](n) + ATP [generic compartment 1]. Genes: BAS3903. EC 2.7.4.1
- DNA-directed RNA polymerase: RNA(n) + a ribonucleoside 5'-triphosphate <=> diphosphate + RNA(n+1) [generic compartment 1]. Genes: BAS0137 or BAS0102 or BAS0103 or BAS3886 or BAS3721. EC 2.7.7.6
- polyribonucleotide nucleotidyltransferase: RNA(n) + a ribonucleoside 5'-diphosphate <=> RNA(n+1) + phosphate [generic compartment 1]. Genes: BAS3658. EC 2.7.7.8
- DNA-directed DNA polymerase: diphosphate + DNA(n+1) <=> DNA(n) + a 2'-deoxyribonucleoside 5'-triphosphate [generic compartment 1]. Genes: BAS4051. EC 2.7.7.7
- protein arginine kinase: L-arginyl-[protein] + ATP <=> N(omega)-phospho-L-arginyl-[protein] + ADP [generic compartment 1]. Genes: BAS0080. EC 2.7.14.1
- [pyruvate, phosphate dikinase] kinase: N(tele)-phospho-L-histidyl/L-threonyl-[pyruvate, phosphate dikinase] + ADP <=> N(tele)-phospho-L-histidyl/O-phospho-L-threonyl-[pyruvate, phosphate dikinase] + AMP [generic compartment 1]. Genes: BAS4196. EC 2.7.11.32
- ([Pyruvate, phosphate dikinase] phosphate) phosphotransferase: N(tele)-phospho-L-histidyl/L-threonyl-[pyruvate, phosphate dikinase] + diphosphate <=> N(tele)-phospho-L-histidyl/O-phospho-L-threonyl-[pyruvate, phosphate dikinase] + phosphate [generic compartment 1]. Genes: BAS4196. EC 2.7.4.27
- nucleoside-diphosphate kinase: ADP + a 2'-deoxyribonucleoside 5'-triphosphate <=> ATP + a 2'-deoxyribonucleoside 5'-diphosphate [generic compartment 1]. Genes: BAS1425. EC 2.7.4.6
- non-specific serine/threonine protein kinase: L-threonyl-[protein] + ATP <=> O-phospho-L-threonyl-[protein] + ADP [generic compartment 1]. Genes: BAS3713 or BAS0927 or BAS3984. EC 2.7.11.1
- protein adenylyltransferase: L-tyrosyl-[protein] + ATP <=> O-(5'-adenylyl)-L-tyrosyl-[protein] + diphosphate [generic compartment 1]. Genes: BAS3307. EC 2.7.7.108
- protein adenylyltransferase: L-threonyl-[protein] + ATP <=> 3-O-(5'-adenylyl)-L-threonyl-[protein] + diphosphate [generic compartment 1]. Genes: BAS3307. EC 2.7.7.108
- protein adenylyltransferase: 3-O-(5'-adenylyl)-L-seryl-[protein] + diphosphate <=> L-seryl-[protein] + ATP [generic compartment 1]. Genes: BAS3307. EC 2.7.7.108
- guanylate kinase: GMP + ATP <=> GDP + ADP [generic compartment 1]. Genes: BAS3722. EC 2.7.4.8
- sulfate adenylyltransferase: adenosine 5'-phosphosulfate + diphosphate <=> ATP + H(+) + sulfate [generic compartment 1]. Genes: BAS1331. EC 2.7.7.4
- UMP kinase: UDP + ADP <=> UMP + ATP [generic compartment 1]. Genes: BAS3676. EC 2.7.4.22
- uridine/cytidine kinase: uridine + ATP <=> ADP + UMP + H(+) [generic compartment 1]. Genes: BAS4276. EC 2.7.1.48
- ribose-phosphate diphosphokinase: alpha-D-ribofuranose 5-phosphate + ATP <=> 5-phospho-alpha-D-ribose 1-diphosphate + AMP + 3 H(+) [generic compartment 1]. Genes: BAS0049. EC 2.7.6.1
- 5-dehydro-2-deoxygluconokinase: 5-dehydro-2-deoxy-D-gluconate + ATP <=> ADP + H(+) + 6-phospho-5-dehydro-2-deoxy-D-gluconate [generic compartment 1]. Genes: BAS2333. EC 2.7.1.92
- pantetheine-phosphate adenylyltransferase: 3'-dephospho-CoA + diphosphate <=> ATP + H(+) + (R)-4'-phosphopantetheine [generic compartment 1]. Genes: BAS3841. EC 2.7.7.3
- (d)CMP kinase: CDP + ADP <=> CMP + ATP [generic compartment 1]. Genes: BAS1407. EC 2.7.4.25
- dephospho-CoA kinase: 3'-dephospho-CoA + ATP <=> ADP + CoA + H(+) [generic compartment 1]. Genes: BAS4479. EC 2.7.1.24
- phosphoglycerate kinase: (2R)-3-phospho-glyceroyl phosphate + ADP <=> ATP + (2R)-3-phosphoglycerate [generic compartment 1]. Genes: BAS4988. EC 2.7.2.3
- S-methyl-5-thioribose kinase: ADP + 5-(methylsulfanyl)-alpha-D-ribose 1-phosphate + H(+) <=> ATP + 5-(methylsulfanyl)-D-ribose [generic compartment 1]. Genes: BAS3943. EC 2.7.1.100
- glycerol kinase: ADP + sn-glycerol 3-phosphate + H(+) <=> ATP + glycerol [generic compartment 1]. Genes: BAS0960. EC 2.7.1.30
- UDP-N-acetylglucosamine diphosphorylase: UTP + N-acetyl-alpha-D-glucosamine 1-phosphate + H(+) <=> diphosphate + UDP-N-acetyl-alpha-D-glucosamine [generic compartment 1]. Genes: BAS0048. EC 2.7.7.23
- phospho-N-acetylmuramoyl-pentapeptide-transferase: UMP + di-trans,octa-cis-undecaprenyl diphospho-N-acetyl-alpha-D-muramoyl-L-alanyl-D-glutamyl-meso-2,6-diaminopimeloyl-D-alanyl-D-alanine <=> di-trans,octa-cis-undecaprenyl phosphate + UDP-N-acetyl-alpha-D-muramoyl-L-alanyl-gamma-D-glutamyl-meso-2,6-diaminopimeloyl-D-alanyl-D-alanine [generic compartment 1]. Genes: BAS3764. EC 2.7.8.13
- molybdenum cofactor guanylyltransferase: GTP + Mo-molybdopterin + H(+) <=> diphosphate + Mo-molybdopterin guanine dinucleotide [generic compartment 1]. Genes: BAS4658. EC 2.7.7.77
- glucose-1-phosphate adenylyltransferase: diphosphate + ADP-alpha-D-glucose <=> alpha-D-glucose 1-phosphate + ATP + H(+) [generic compartment 1]. Genes: BAS4760. EC 2.7.7.27
- 6-phosphofructokinase: beta-D-fructose 6-phosphate + ATP <=> ADP + beta-D-fructose 1,6-bisphosphate + H(+) [generic compartment 1]. Genes: BAS4493. EC 2.7.1.11
- uridine/cytidine kinase: CMP + ADP + H(+) <=> cytidine + ATP [generic compartment 1]. Genes: BAS4276. EC 2.7.1.48
- acetylglutamate kinase: ADP + N-acetyl-L-glutamyl 5-phosphate <=> ATP + N-acetyl-L-glutamate [generic compartment 1]. Genes: BAS4038. EC 2.7.2.8
- acetate kinase: ADP + acetyl phosphate <=> ATP + acetate [generic compartment 1]. Genes: BAS4535. EC 2.7.2.1
- adenylate kinase: 2 ADP <=> AMP + ATP [generic compartment 1]. Genes: BAS0131. EC 2.7.4.3
- butyrate kinase: ADP + butanoyl phosphate <=> ATP + butanoate [generic compartment 1]. Genes: BAS4069. EC 2.7.2.7
- (d)CMP kinase: ADP + dCDP <=> ATP + dCMP [generic compartment 1]. Genes: BAS1407. EC 2.7.4.25
- dTMP kinase: ADP + dTDP <=> ATP + dTMP [generic compartment 1]. Genes: BAS0029. EC 2.7.4.9
